RNA processing > RNA surveillance > non-canonical RNA decapping and decay > decapping nuclease (DXO1)
Eragrostis curvula, MapMan bin assignment (PLAZA 5.0)

Identifier: 16.4.3.1
Parent bin: RNA processing > RNA surveillance > non-canonical RNA decapping and decay

Genes assigned to this bin (1):
- EJB05_35401
